# SUMO1
Organism: Homo sapiens
Modification: phosphorylation
Evidence: text mining, prediction, high-throughput screens or automatic expansion of pathway diagrams; not curated as such by hand; the effect may be indirect
Protein name: Small ubiquitin-related modifier 1

Proteins and sites reported downstream:
1. PXN: Tyr118 [Sparser; PMID 29438996]